Peptidoglycan biosynthesis in Pseudidiomarina marina

Class: Cell wall biogenesis. Proteins placed by automatic annotation (unreviewed entries).

Member: D-alanine--D-alanine ligase (EC 6.3.2.4). Genes: ddl (CWI76_06415, A0A432YFS8)
  2 D-alanine + ATP = D-alanyl-D-alanine + ADP + phosphate + H(+) [RHEA:11224]
Member: UDP-N-acetylmuramate dehydrogenase (EC 1.3.1.98). Genes: murB (CWI76_00010, A0A432YIM6)
  UDP-N-acetyl-alpha-D-muramate + NADP(+) = UDP-N-acetyl-3-O-(1-carboxyvinyl)-alpha-D-glucosamine + NADPH + H(+) [RHEA:12248]
Member: glutamate racemase (EC 5.1.1.3). Genes: murI (CWI76_01015, A0A432YIX0)
  L-glutamate = D-glutamate [RHEA:12813]
Member: UDP-N-acetylmuramoyl-L-alanine--D-glutamate ligase (EC 6.3.2.9). Genes: murD (CWI76_06435, A0A432YFP2)
  UDP-N-acetyl-alpha-D-muramoyl-L-alanine + D-glutamate + ATP = UDP-N-acetyl-alpha-D-muramoyl-L-alanyl-D-glutamate + ADP + phosphate + H(+) [RHEA:16429]
Member: UDP-N-acetylglucosamine 1-carboxyvinyltransferase (EC 2.5.1.7). Genes: murA (CWI76_06575, A0A432YFR1)
  phosphoenolpyruvate + UDP-N-acetyl-alpha-D-glucosamine = UDP-N-acetyl-3-O-(1-carboxyvinyl)-alpha-D-glucosamine + phosphate [RHEA:18681]
Member: UDP-N-acetylmuramate--L-alanine ligase (EC 6.3.2.8). Genes: murC (CWI76_06420, A0A432YFM7)
  UDP-N-acetyl-alpha-D-muramate + L-alanine + ATP = UDP-N-acetyl-alpha-D-muramoyl-L-alanine + ADP + phosphate + H(+) [RHEA:23372]
Member: UDP-N-acetylmuramoyl-L-alanyl-D-glutamate--2,6-diaminopimelate ligase (EC 6.3.2.13). Genes: murE (CWI76_06450, A0A432YGT3)
  UDP-N-acetyl-alpha-D-muramoyl-L-alanyl-D-glutamate + meso-2,6-diaminopimelate + ATP = UDP-N-acetyl-alpha-D-muramoyl-L-alanyl-gamma-D-glutamyl-meso-2,6-diaminopimelate + ADP + phosphate + H(+) [RHEA:23676]
Member: peptidoglycan glycosyltransferase (EC 2.4.99.28). Genes: mrcB (CWI76_10825, A0A432YDA1), CWI76_08945 (A0A432YEL4), ftsW (CWI76_06430, A0A432YGU8), mrdB (CWI76_04500, A0A432YKL8)
  [GlcNAc-(1->4)-Mur2Ac(oyl-L-Ala-gamma-D-Glu-L-Lys-D-Ala-D-Ala)](n)-di-trans,octa-cis-undecaprenyl diphosphate + beta-D-GlcNAc-(1->4)-Mur2Ac(oyl-L-Ala-gamma-D-Glu-L-Lys-D-Ala-D-Ala)-di-trans,octa-cis-undecaprenyl diphosphate = [GlcNAc-(1->4)-Mur2Ac(oyl-L-Ala-gamma-D-Glu-L-Lys-D-Ala-D-Ala)](n+1)-di-trans,octa-cis-undecaprenyl diphosphate + di-trans,octa-cis-undecaprenyl diphosphate + H(+) [RHEA:23708]
Member: UDP-N-acetylmuramoyl-tripeptide--D-alanyl-D-alanine ligase (EC 6.3.2.10). Genes: murF (CWI76_06445, A0A432YFR3)
  D-alanyl-D-alanine + UDP-N-acetyl-alpha-D-muramoyl-L-alanyl-gamma-D-glutamyl-meso-2,6-diaminopimelate + ATP = UDP-N-acetyl-alpha-D-muramoyl-L-alanyl-gamma-D-glutamyl-meso-2,6-diaminopimeloyl-D-alanyl-D-alanine + ADP + phosphate + H(+) [RHEA:28374]
Member: phospho-N-acetylmuramoyl-pentapeptide-transferase (EC 2.7.8.13). Genes: mraY (CWI76_06440, A0A432YFP5)
  UDP-N-acetyl-alpha-D-muramoyl-L-alanyl-gamma-D-glutamyl-meso-2,6-diaminopimeloyl-D-alanyl-D-alanine + di-trans,octa-cis-undecaprenyl phosphate = di-trans,octa-cis-undecaprenyl diphospho-N-acetyl-alpha-D-muramoyl-L-alanyl-D-glutamyl-meso-2,6-diaminopimeloyl-D-alanyl-D-alanine + UMP [RHEA:28386]
Member: undecaprenyldiphospho-muramoylpentapeptide beta-N-acetylglucosaminyltransferase (EC 2.4.1.227). Genes: murG (CWI76_06425, A0A432YFN7)
  di-trans,octa-cis-undecaprenyl diphospho-N-acetyl-alpha-D-muramoyl-L-alanyl-D-glutamyl-meso-2,6-diaminopimeloyl-D-alanyl-D-alanine + UDP-N-acetyl-alpha-D-glucosamine = di-trans,octa-cis-undecaprenyl diphospho-[N-acetyl-alpha-D-glucosaminyl-(1->4)]-N-acetyl-alpha-D-muramoyl-L-alanyl-D-glutamyl-meso-2,6-diaminopimeloyl-D-alanyl-D-alanine + UDP + H(+) [RHEA:31227]
Other members. Genes: ftsI (CWI76_06455, A0A432YFP1), CWI76_04515 (A0A432YKL4), mrdA (CWI76_04495, A0A432YKL9), mviN (CWI76_05450, A0A432YLH1)
